L-phenylalanine biosynthesis in Brucella thiophenivorans

Class: Amino-acid biosynthesis. Proteins placed by automatic annotation (unreviewed entries).

Sub-pathway: phenylpyruvate from prephenate
Step 1 of 1: prephenate dehydratase (EC 4.2.1.51). Genes: CEV31_1230 (A0A256FYA1)
  prephenate + H(+) = 3-phenylpyruvate + CO2 + H2O [RHEA:21648]
